Organism: Chryseobacterium nematophagum. Proteins placed by automatic annotation (unreviewed entries).

Other members. Genes: fahA (D1632_15095, A0A3M7LA29)

Pathway: L-phenylalanine degradation (amino-acid degradation) in Chryseobacterium nematophagum.
